Nucleotide Salvage Pathway in Thermosipho africanus TCF52B
Subsystem of EMBL GEMs Thermosipho africanus TCF52B, a genome-scale metabolic model of Thermosipho africanus TCF52B. It holds 88 reactions and 49 genes.
The model file names no subsystems; reactions are grouped by the subsystem or pathway that their identifiers have in BiGG, VMH, KEGG or MetaCyc, so a group may be only a fragment of its pathway.

1. Adenylate kinase (ADK1), EC 2.7.4.3
   AMP + ATP <=> 2 ADP  (cytosol)
   Genes: WP_004101476.1

2. Adentylate kinase (GTP) (ADK3), EC 2.7.4.4
   AMP + GTP <=> ADP + GDP  (cytosol)
   Genes: WP_012579504.1

3. Adenylate cyclase (ADNCYC), EC 4.6.1.1
   ATP => CAMP + Diphosphate  (cytosol)
   Genes: WP_012579634.1

4. 3',5'-cyclic-nucleotide phosphodiesterase (PDE1), EC 3.1.4.53
   CAMP + H2O => AMP + H+  (cytosol)
   Genes: WP_012580004.1

5. ADPribose diphosphatase (ADPRDP), EC 3.6.1.13
   ADPribose + H2O => AMP + 2 H+ + Alpha-D-Ribose 5-phosphate  (cytosol)
   Genes: WP_004100412.1 or WP_012580197.1

6. ATP amine hydrolysis (spontaneous) (ATPHs), EC 3.5.4.18
   ATP + H+ + H2O => ITP + Ammonium  (cytosol)
   Genes: none (spontaneous)

7. Nucleoside-triphosphatase (ITP) (NTP10), EC 3.6.1.5
   H2O + ITP => H+ + IDP + Phosphate  (cytosol)
   Genes: WP_012580403.1

8. Nucleoside triphosphate pyrophosphorylase (itp) (NTPP9), EC 3.6.1.8
   H2O + ITP => H+ + IMP + Diphosphate  (cytosol)
   Genes: WP_012579562.1

9. 5'-nucleotidase (IMP) (NTD11), EC 3.1.3.5
   H2O + IMP => Inosine + Phosphate  (cytosol)
   Genes: WP_004100941.1 or WP_012579518.1

10. Purine-nucleoside phosphorylase (Inosine) (PUNP5), EC 2.4.2.15
   Inosine + Phosphate <=> Hypoxanthine + Alpha-D-Ribose 1-phosphate  (cytosol)
   Genes: WP_004102843.1 or WP_038042282.1

11. Hypoxanthine dehydrogenase (HXAND), EC 1.17.1.4
   H2O + Hypoxanthine + NAD+ => H+ + NADH + Xanthine  (cytosol)
   Genes: WP_004102471.1 or (WP_012579302.1 and WP_012580334.1) or (WP_004102472.1 and WP_012580333.1 and WP_012580334.1)

12. Xanthine dehydrogenase (XAND), EC 1.17.1.4
   H2O + NAD+ + Xanthine => H+ + NADH + Urate  (cytosol)
   Genes: WP_004102471.1 or (WP_012579302.1 and WP_012580334.1) or (WP_004102472.1 and WP_012580333.1 and WP_012580334.1)

13. Xanthine phosphoribosyltransferase (XPPT), EC 2.4.2.8
   5-Phospho-alpha-D-ribose 1-diphosphate + Xanthine => Diphosphate + Xanthosine 5'-phosphate  (cytosol)
   Genes: WP_004102901.1

14. 5'-nucleotidase (XMP) (NTD10), EC 3.1.3.5
   H2O + Xanthosine 5'-phosphate => Phosphate + Xanthosine  (cytosol)
   Genes: WP_004100941.1 or WP_012579518.1 or WP_012580360.1

15. Hypoxanthine phosphoribosyltransferase (Hypoxanthine) (HXPRT), EC 2.4.2.8
   Hypoxanthine + 5-Phospho-alpha-D-ribose 1-diphosphate => IMP + Diphosphate  (cytosol)
   Genes: WP_004102901.1

16. Purine-nucleoside phosphorylase (Deoxyinosine) (PUNP6), EC 2.4.2.4
   Deoxyinosine + Phosphate <=> 2-Deoxy-D-ribose 1-phosphate + Hypoxanthine  (cytosol)

17. Purine-nucleoside phosphorylase (Deoxyadenosine) (PUNP2), EC 2.4.2.1
   Deoxyadenosine + Phosphate <=> 2-Deoxy-D-ribose 1-phosphate + Adenine  (cytosol)
   Genes: WP_004102843.1 or WP_038042282.1

18. Purine-nucleoside phosphorylase (Deoxyguanosine) (PUNP4), EC 2.4.2.4
   Deoxyguanosine + Phosphate <=> 2-Deoxy-D-ribose 1-phosphate + Guanine  (cytosol)
   Genes: WP_004102843.1 or WP_038042282.1

19. Thymidine phosphorylase (TMDPP), EC 2.4.2.4
   Phosphate + Thymidine <=> 2-Deoxy-D-ribose 1-phosphate + Thymine  (cytosol)
   Genes: WP_012579369.1

20. Guanine phosphoribosyltransferase (GUAPRT), EC 2.4.2.8
   Guanine + 5-Phospho-alpha-D-ribose 1-diphosphate => GMP + Diphosphate  (cytosol)
   Genes: WP_004103571.1

21. Guanylate kinase (GMP:ATP) (GK1), EC 2.7.4.8
   ATP + GMP <=> ADP + GDP  (cytosol)
   Genes: WP_012579504.1

22. 5'-nucleotidase (GMP) (NTD9), EC 3.1.3.5
   GMP + H2O => Guanosine + Phosphate  (cytosol)
   Genes: WP_004100941.1 or WP_012579518.1 or WP_012580360.1

23. Purine-nucleoside phosphorylase (Guanosine) (PUNP3), EC 2.4.2.15
   Guanosine + Phosphate <=> Guanine + Alpha-D-Ribose 1-phosphate  (cytosol)
   Genes: WP_004102843.1 or WP_038042282.1

24. Purine-nucleoside phosphorylase (Adenosine) (PUNP1), EC 2.4.2.1
   Adenosine + Phosphate <=> Adenine + Alpha-D-Ribose 1-phosphate  (cytosol)
   Genes: WP_004102843.1 or WP_038042282.1

25. Adenine deaminase (ADD), EC 3.5.4.2
   Adenine + H+ + H2O => Hypoxanthine + Ammonium  (cytosol)
   Genes: WP_004103343.1 or WP_012579726.1

26. Adenine phosphoribosyltransferase (ADPT), EC 2.4.2.8
   Adenine + 5-Phospho-alpha-D-ribose 1-diphosphate => AMP + Diphosphate  (cytosol)
   Genes: WP_004103571.1

27. CMP nucleosidase (CMPN), EC 3.2.2.10
   CMP + H2O => Cytosine + Alpha-D-Ribose 5-phosphate  (cytosol)

28. Cytidylate kinase (CMP) (CYTK1), EC 2.7.4.25
   ATP + CMP <=> ADP + CDP  (cytosol)
   Genes: WP_012580449.1

29. Nucleoside-diphosphate kinase (ATP:CDP) (NDPK3), EC 2.7.4.6
   ATP + CDP <=> ADP + CTP  (cytosol)
   Genes: WP_004100342.1

30. Nucleoside-triphosphatase (CTP) (NTP5), EC 3.6.1.5
   CTP + H2O => CDP + H+ + Phosphate  (cytosol)
   Genes: WP_012580403.1

31. Ribonucleoside-diphosphate reductase (CDP) (RNDR3), EC 1.17.4.1
   CDP + Reduced thioredoxin => DCDP + H2O + Oxidized thioredoxin  (cytosol)
   Genes: WP_012579719.1

32. Cytidylate kinase (dCMP) (CYTK2), EC 2.7.4.25
   ATP + DCMP <=> ADP + DCDP  (cytosol)
   Genes: WP_012580449.1

33. Nucleoside-diphosphate kinase (ATP:dCDP) (NDPK7), EC 2.7.4.6
   ATP + DCDP <=> ADP + DCTP  (cytosol)
   Genes: WP_004100342.1

34. Nucleoside triphosphate pyrophosphorylase (dctp) (NTPP3), EC 3.6.1.65
   DCTP + H2O => DCMP + H+ + Diphosphate  (cytosol)
   Genes: WP_004102664.1

35. 5'-nucleotidase (dCMP) (NTD3), EC 3.1.3.89
   DCMP + H2O => Deoxycytidine + Phosphate  (cytosol)
   Genes: WP_004100941.1 or WP_004101839.1 or WP_012580360.1

36. Deoxycytidine deaminase (DCYTD), EC 3.5.4.5
   Deoxycytidine + H+ + H2O => Deoxyuridine + Ammonium  (cytosol)
   Genes: WP_012580401.1

37. Deoxyuridine kinase (ATP:Deoxyuridine) (DURIK1), EC 2.7.1.21
   ATP + Deoxyuridine => ADP + DUMP + H+  (cytosol)
   Genes: WP_004102555.1

38. 5'-nucleotidase (dUMP) (NTD1), EC 3.1.3.89
   DUMP + H2O => Deoxyuridine + Phosphate  (cytosol)
   Genes: WP_004100941.1 or WP_004101839.1 or WP_012580154.1 or WP_012580360.1

39. Uridylate kinase (dUMP) (URIDK2r), EC 2.7.4.9
   ATP + DUMP <=> ADP + DUDP  (cytosol)
   Genes: WP_004100371.1 or WP_012580449.1

40. Nucleoside-diphosphate kinase (ATP:dUDP) (NDPK6), EC 2.7.4.6
   ATP + DUDP <=> ADP + DUTP  (cytosol)
   Genes: WP_004100342.1

41. DUTP diphosphatase (DUTPDP), EC 3.6.1.23
   DUTP + H2O => DUMP + H+ + Diphosphate  (cytosol)
   Genes: WP_004102664.1

42. Nucleoside triphosphate pyrophosphorylase (ctp) (NTPP4), EC 3.6.1.8
   CTP + H2O => CMP + H+ + Diphosphate  (cytosol)
   Genes: WP_004102664.1

43. Ribonucleoside triphosphate reductase  CTP (RNTR3), EC 1.17.4.2
   CTP + Reduced thioredoxin => DCTP + H2O + Oxidized thioredoxin  (cytosol)
   Genes: WP_012579721.1

44. Diguanylate cyclase (DGUNC)
   2 GTP => 2 Diphosphate + Cyclic diguanosine monophosphate  (cytosol)
   Genes: WP_004100852.1 or WP_004102811.1 or WP_012579371.1 or WP_012579691.1 or WP_012579706.1 or WP_012579924.1 or WP_012580004.1 or WP_012580462.1

45. GTP amine hydrolysis (spontaneous) (GTPHs)
   GTP + H+ + H2O => Ammonium + XTP  (cytosol)
   Genes: none (spontaneous)

46. Nucleoside triphosphate pyrophosphorylase (xtp) (NTPP11), EC 3.6.1.66
   H2O + XTP => H+ + Diphosphate + Xanthosine 5'-phosphate  (cytosol)
   Genes: WP_012579562.1

47. Linear diguanylate phosphodiesterase (LDGUNPD)
   H2O + 5-Phosphoguanylyl(3->5)guanosine => 2 GMP + H+  (cytosol)

48. Nucleoside-diphosphate kinase (ATP:GDP) (NDPK1), EC 2.7.4.6
   ATP + GDP <=> ADP + GTP  (cytosol)
   Genes: WP_004100342.1

49. Nucleoside-diphosphate kinase (ATP:UDP) (NDPK2), EC 2.7.4.6
   ATP + UDP <=> ADP + UTP  (cytosol)
   Genes: WP_004100342.1

50. Nucleoside triphosphate pyrophosphorylase (utp) (NTPP8), EC 3.6.1.8
   H2O + UTP => H+ + Diphosphate + UMP  (cytosol)
   Genes: WP_004102664.1

51. 5'-nucleotidase (UMP) (NTD2), EC 3.1.3.5
   H2O + UMP => Phosphate + Uridine  (cytosol)
   Genes: WP_004100941.1 or WP_012579518.1 or WP_012580154.1 or WP_012580360.1

52. Uridine kinase  ATPUridine (URIK1), EC 2.7.1.48
   ATP + Uridine => ADP + H+ + UMP  (cytosol)
   Genes: WP_004102032.1 or WP_012579347.1

53. UMP kinase (UMPK), EC 2.7.4.4
   ATP + UMP <=> ADP + UDP  (cytosol)
   Genes: WP_004100371.1 or WP_012580449.1

54. Uridine kinase (GTP:Uridine) (URIK2), EC 2.7.1.48
   GTP + Uridine => GDP + H+ + UMP  (cytosol)
   Genes: WP_004102032.1 or WP_012579347.1

55. Ribonucleoside triphosphate reductase  UTP (RNTR4), EC 1.17.4.2
   Reduced thioredoxin + UTP => DUTP + H2O + Oxidized thioredoxin  (cytosol)
   Genes: WP_012579721.1

56. Nicotinate-nucleotide adenylyltransferase (NNATr), EC 2.7.7.18
   ATP + H+ + Nicotinate D-ribonucleotide <=> Deamino-NAD+ + Diphosphate  (cytosol)
   Genes: WP_012579781.1

57. 5'-nucleotidase (CMP) (NTD4), EC 3.1.3.91
   CMP + H2O => Cytidine + Phosphate  (cytosol)
   Genes: WP_004100941.1 or WP_012579518.1 or WP_012580360.1

58. Cytidine deaminase (CYTD), EC 3.5.4.5
   Cytidine + H+ + H2O => Ammonium + Uridine  (cytosol)
   Genes: WP_012580401.1

59. ATP:cytidine 5'-phosphotransferase (CYTDK1), EC 2.7.1.48
   ATP + Cytidine => ADP + CMP + H+  (cytosol)
   Genes: WP_004102032.1

60. Cytidine kinase (GTP) (CYTDK2), EC 2.7.1.48
   Cytidine + GTP => CMP + GDP + H+  (cytosol)
   Genes: WP_004102032.1 or WP_012579347.1

61. 5'-nucleotidase (AMP) (NTD7), EC 3.1.3.5
   AMP + H2O => Adenosine + Phosphate  (cytosol)
   Genes: WP_004100941.1 or WP_012579518.1 or WP_012580360.1

62. Adenosine deaminase (ADA), EC 3.5.4.4
   Adenosine + H+ + H2O => Inosine + Ammonium  (cytosol)
   Genes: WP_012580472.1

63. Nucleoside-triphosphatase (GTP) (NTP3), EC 3.6.5.6
   GTP + H2O => GDP + H+ + Phosphate  (cytosol)
   Genes: WP_012580403.1

64. Nucleoside triphosphate pyrophosphorylase (gtp) (NTPP2), EC 3.6.1.8
   GTP + H2O => GMP + H+ + Diphosphate  (cytosol)
   Genes: WP_004102664.1

65. Nucleoside triphosphate pyrophosphorylase (atp) (NTPP6), EC 3.6.1.8
   ATP + H2O => AMP + H+ + Diphosphate  (cytosol)
   Genes: WP_004102664.1

66. Nucleoside triphosphate tripolyhydrolase (NTPTP2)
   GTP + H2O => Guanosine + Inorganic triphosphate  (cytosol)
   Genes: WP_004102034.1

67. Ribonucleoside-diphosphate reductase (ADP) (RNDR1), EC 1.17.4.1
   ADP + Reduced thioredoxin => DADP + H2O + Oxidized thioredoxin  (cytosol)
   Genes: WP_012579719.1

68. Deoxyadenylate kinase (DADK), EC 2.7.4.3
   ATP + DAMP <=> ADP + DADP  (cytosol)
   Genes: WP_012580381.1

69. Nucleoside-diphosphate kinase (ATP:dADP) (NDPK8), EC 2.7.4.6
   ATP + DADP <=> ADP + DATP  (cytosol)
   Genes: WP_004100342.1

70. DATP amine hydrolysis (spontaneous) (DATPHs)
   DATP + H+ + H2O => DITP + Ammonium  (cytosol)
   Genes: none (spontaneous)

71. Nucleoside triphosphate pyrophosphorylase (ditp) (NTPP10), EC 3.6.1.66
   DITP + H2O => DIMP + H+ + Diphosphate  (cytosol)
   Genes: WP_012579562.1

72. 5'-nucleotidase (dIMP) (NTD12)
   DIMP + H2O => Deoxyinosine + Phosphate  (cytosol)
   Genes: WP_004101839.1

73. Nucleoside triphosphate pyrophosphorylase (datp) (NTPP5), EC 3.6.1.19
   DATP + H2O => DAMP + H+ + Diphosphate  (cytosol)
   Genes: WP_004102664.1

74. 5'-nucleotidase (dAMP) (NTD6), EC 3.1.3.89
   DAMP + H2O => Deoxyadenosine + Phosphate  (cytosol)
   Genes: WP_004100941.1 or WP_004101839.1 or WP_012580360.1

75. Ribonucleoside-diphosphate reductase (GDP) (RNDR2), EC 1.17.4.1
   GDP + Reduced thioredoxin => DGDP + H2O + Oxidized thioredoxin  (cytosol)
   Genes: WP_012579719.1

76. Nucleoside-diphosphate kinase (ATP:dGDP) (NDPK5), EC 2.7.4.6
   ATP + DGDP <=> ADP + DGTP  (cytosol)
   Genes: WP_004100342.1

77. Nucleoside triphosphate pyrophosphorylase (dgtp) (NTPP1), EC 3.6.1.19
   DGTP + H2O => DGMP + H+ + Diphosphate  (cytosol)
   Genes: WP_004102664.1

78. 5'-nucleotidase (dGMP) (NTD8), EC 3.1.3.89
   DGMP + H2O => Deoxyguanosine + Phosphate  (cytosol)
   Genes: WP_004100941.1 or WP_004101839.1 or WP_012580360.1

79. Nucleoside triphosphate tripolyhydrolase (NTPTP1), EC 3.1.5.1
   DGTP + H2O => Deoxyguanosine + Inorganic triphosphate  (cytosol)
   Genes: WP_004102034.1

80. Ribonucleoside-diphosphate reductase (UDP) (RNDR4), EC 1.17.4.1
   Reduced thioredoxin + UDP => DUDP + H2O + Oxidized thioredoxin  (cytosol)
   Genes: WP_012579719.1

81. Ribonucleoside triphosphate reductase  ATP (RNTR1), EC 1.17.4.2
   ATP + Reduced thioredoxin => DATP + H2O + Oxidized thioredoxin  (cytosol)
   Genes: WP_012579721.1

82. Ribonucleoside triphosphate reductase  GTP (RNTR2), EC 1.17.4.2
   GTP + Reduced thioredoxin => DGTP + H2O + Oxidized thioredoxin  (cytosol)
   Genes: WP_012579721.1

83. Uracil phosphoribosyltransferase (UPPRT), EC 2.4.2.9
   5-Phospho-alpha-D-ribose 1-diphosphate + Uracil => Diphosphate + UMP  (cytosol)
   Genes: WP_012580367.1 or WP_012580378.1

84. DTMP kinase (DTMPK), EC 2.7.4.9
   ATP + DTMP <=> ADP + DTDP  (cytosol)
   Genes: WP_012580074.1

85. Nucleoside-diphosphate kinase (ATP:dTDP) (NDPK4), EC 2.7.4.6
   ATP + DTDP <=> ADP + DTTP  (cytosol)
   Genes: WP_004100342.1

86. Nucleoside triphosphate pyrophosphorylase (dttp) (NTPP7), EC 3.6.1.19
   DTTP + H2O => DTMP + H+ + Diphosphate  (cytosol)
   Genes: WP_004102664.1

87. 5'-nucleotidase (dTMP) (NTD5), EC 3.1.3.89
   DTMP + H2O => Phosphate + Thymidine  (cytosol)
   Genes: WP_004100941.1 or WP_004101839.1 or WP_012580154.1 or WP_012580360.1

88. Thymidine kinase (ATP:thymidine) (TMDK1), EC 2.7.1.21
   ATP + Thymidine => ADP + DTMP + H+  (cytosol)
   Genes: WP_004102555.1